Organism: Durio zibethinus
Source: MapMan bin assignment (PLAZA 5.0)

Receptor (5):
Duzib052G0588, Duzib132G1007, Duzib147G0045, Duzib160G0062, Duzib192G0436

MapMan bin: Phytohormone action > signalling peptides > NCRP (non-cysteine-rich-peptide) category > IDL-peptide activity
Identifier: 11.10.1.5
Parent bin: Phytohormone action > signalling peptides > NCRP (non-cysteine-rich-peptide) category
Child terms with annotated genes: Phytohormone action > signalling peptides > NCRP (non-cysteine-rich-peptide) category > IDL-peptide activity > IDA/IDL-peptide receptor (HAESA) (5)
